Chromatin organisation > post-translational histone modification > histone acetylation > NuA4 histone acetyltransferase complex > module shared with NuA4/SWR1 complexes > component YAF9
Chenopodium quinoa, MapMan bin assignment (PLAZA 5.0)

Identifier: 12.3.1.1.5.2
Parent bin: Chromatin organisation > post-translational histone modification > histone acetylation > NuA4 histone acetyltransferase complex > module shared with NuA4/SWR1 complexes

Genes assigned to this bin (5):
- LOC110712867 (transcription initiation factor TFIID subunit 14b-like)
- LOC110739583 (transcription initiation factor TFIID subunit 14b-like)
- LOC110697022 (transcription initiation factor TFIID subunit 14b-like)
- AUR62043806
- LOC110732787 (transcription initiation factor TFIID subunit 14b-like)
